A KEGG organism pathway
Organism: Cutibacterium modestum (Prokaryotes > Bacteria > Actinomycetota > Cutibacterium)
Derived from the reference map by orthology, which does not show that the pathway is active here.

## Reactions
- Dolichyl phosphate D-mannose + [Protein]-L-serine <=> Dolichyl phosphate + G13027 (R07620, EC 2.4.1.109). Catalysed by dolichyl-phosphate-mannose-protein mannosyltransferase: BCB70_03800.

The pathway described above: Other types of O-glycan biosynthesis - Cutibacterium modestum
KEGG pathway prl00514
Class: Metabolism > Glycan biosynthesis and metabolism
